Pathway: Oxidative phosphorylation - Candidatus Erwinia haradaeae
KEGG pathway ehd00190
Organism: Candidatus Erwinia haradaeae (Prokaryotes > Bacteria > Enterobacteria > Erwinia)
Genes are placed on KEGG's reference pathway by orthology. The organism may not use every step.
Class: Metabolism > Energy metabolism

Reactions
- Succinate + Quinone => Fumarate + Hydroquinone. Quinone + Succinate <=> Hydroquinone + Fumarate (R02164, EC 1.3.5.1). Catalysed by succinate dehydrogenase flavoprotein subunit: sdhA (ERCIPSTX3056_654); succinate dehydrogenase iron-sulfur subunit: sdhB (ERCIPSTX3056_655); succinate dehydrogenase cytochrome b subunit: sdhC (ERCIPSTX3056_652); succinate dehydrogenase membrane anchor subunit: sdhD (ERCIPSTX3056_653).
- Ubiquinone + NADH + H+ => Ubiquinol + NAD+. Ubiquinone + NADH + H+ + 4 H+ <=> Ubiquinol + NAD+ + 4 H+ (R11945, EC 7.1.1.2). Catalysed by NADH-quinone oxidoreductase subunit A: nuoA (ERCIPSTX3056_054); NADH-quinone oxidoreductase subunit B: nuoB (ERCIPSTX3056_055); NADH-quinone oxidoreductase subunit E: nuoE (ERCIPSTX3056_057); NADH-quinone oxidoreductase subunit F: nuoF (ERCIPSTX3056_058); NADH-quinone oxidoreductase subunit G: nuoG (ERCIPSTX3056_059); NADH-quinone oxidoreductase subunit H: nuoH (ERCIPSTX3056_060); NADH-quinone oxidoreductase subunit I: nuoI (ERCIPSTX3056_061); NADH-quinone oxidoreductase subunit J: nuoJ (ERCIPSTX3056_062); NADH-quinone oxidoreductase subunit K: nuoK (ERCIPSTX3056_063); NADH-quinone oxidoreductase subunit L: nuoL (ERCIPSTX3056_064); NADH-quinone oxidoreductase subunit M: nuoM (ERCIPSTX3056_065); NADH-quinone oxidoreductase subunit N: nuoN (ERCIPSTX3056_066); NADH-quinone oxidoreductase subunit C/D: nuoC (ERCIPSTX3056_056).

Other genes on the map
- cyoE (ERCIPSTX3056_549): Protoheme IX farnesyltransferase [K02257; EC 2.5.1.141]
- cyoD (ERCIPSTX3056_548): Cytochrome bo(3) ubiquinol oxidase subunit 4 [K02300]
- cyoC (ERCIPSTX3056_547): Cytochrome bo(3) ubiquinol oxidase subunit 3 [K02299]
- cyoB (ERCIPSTX3056_546): Cytochrome bo(3) ubiquinol oxidase subunit 1 [K02298; EC 7.1.1.3]
- cyoA (ERCIPSTX3056_545): Cytochrome bo(3) ubiquinol oxidase subunit 2 [K02297; EC 7.1.1.3]
- atpA (ERCIPSTX3056_023): ATP synthase subunit alpha [K02111; EC 7.1.2.2, 7.2.2.1]
- atpD (ERCIPSTX3056_021): ATP synthase subunit beta [K02112; EC 7.1.2.2, 7.2.2.1]
- atpG (ERCIPSTX3056_022): ATP synthase gamma chain [K02115]
- atpH (ERCIPSTX3056_024): ATP synthase subunit delta [K02113]
- atpC (ERCIPSTX3056_020): ATP synthase epsilon chain [K02114]
- atpB (ERCIPSTX3056_027): ATP synthase subunit a [K02108]
- atpF (ERCIPSTX3056_025): ATP synthase subunit b [K02109]
- atpE (ERCIPSTX3056_026): ATP synthase subunit c [K02110]
- ppa (ERCIPSTX3056_107): Inorganic pyrophosphatase [K01507; EC 3.6.1.1]
- ppk (ERCIPSTX3056_415): Polyphosphate kinase [K00937; EC 2.7.4.1]

Modules complete in this genome
- NADH:quinone oxidoreductase, prokaryotes (M00144)
- Succinate dehydrogenase, prokaryotes (M00149)
- Cytochrome o ubiquinol oxidase (M00417)
- F-type ATPase, prokaryotes and chloroplasts (M00157)
